Glycine biosynthesis in Ruania alkalisoli

Class: Amino-acid biosynthesis. Proteins placed by automatic annotation (unreviewed entries).

Sub-pathway: glycine from L-serine
Step 1 of 1: glycine hydroxymethyltransferase (EC 2.1.2.1). Genes: glyA (IM660_05450, A0A7M1SYK8)
  (6R)-5,10-methylene-5,6,7,8-tetrahydrofolate + glycine + H2O = (6S)-5,6,7,8-tetrahydrofolate + L-serine [RHEA:15481]
